16bestgem Undaria pinnatifida: starch degradation II
Organism: Undaria pinnatifida
5 reactions and 12 genes.

1. RXN-12203
   starch + ATP + H2O → a 6-phosphogluco-amylopectin + AMP + phosphate  (cytosol)
   Genes: (UNPIN0506CG0060) or (UNPIN0611CG0060) or (UNPIN0001CG1410) or (UNPIN2883CG0010 and UNPIN1561CG0010 and UNPIN0582CG0030 and UNPIN2625CG0020 and UNPIN2625CG0060)

2. RXN-12278
   an exposed unphosphorylated, unbranched malto-oligosaccharide tail on amylopectin + H2O → amylopectin + maltose  (cytosol)
   Genes: (UNPIN0754CG0130) or (UNPIN0922CG0060)

3. RXN-12279
   an exposed unphosphorylated, unbranched malto-oligosaccharide tail on amylopectin + H2O → maltose + an exposed unphosphorylated, (α-1,6)-branched malto-oligosaccharide tail on amylopectin  (cytosol)
   Genes: (UNPIN0754CG0130) or (UNPIN0922CG0060)

4. RXN-12384
   a linear malto-oligosaccharide + H2O → a linear malto-oligosaccharide + maltose  (cytosol)
   Genes: (UNPIN0754CG0130) or (UNPIN0922CG0060)

5. RXN-12391
   a glucan + maltotriose ⇌ a glucan + D-glucopyranose  (cytosol)
   Genes: (UNPIN0524CG0070) or (UNPIN0524CG0080) or (UNPIN0524CG0080 and UNPIN0524CG0070)